Glyoxylate cycle in Nakamurella alba

Class: Carbohydrate metabolism. Proteins placed by automatic annotation (unreviewed entries).

Sub-pathway: (S)-malate from isocitrate
Step 2 of 2: malate synthase (EC 2.3.3.9). Genes: aceB (GIS00_25205, A0A7K1FVJ9)
  glyoxylate + acetyl-CoA + H2O = (S)-malate + CoA + H(+) [RHEA:18181]
